Organism: Olea europaea
Source: MapMan bin assignment (PLAZA 5.0)

Genes assigned to this bin (1):
- Oeu025361.1

MapMan bin: Redox homeostasis > tocopherol biosynthesis > tyrosine aminotransferase
Identifier: 10.6.1
Parent bin: Redox homeostasis > tocopherol biosynthesis
